Organism: Pan paniscus
Source: Rat Genome Database Pathway Ontology annotations
Evidence codes: ISO sequence orthology

Genes annotated directly (54):
- DENND1C (DENN domain containing 1C): ISO PMID:24598362
- DENND4C (DENN domain containing 4C): ISO PMID:24598362
- TBC1D4 (TBC1 domain family member 4): ISO from PID; ISO PMID:17629673
- KIF5B (kinesin family member 5B): ISO PMID:24613967
- ARPC2 (actin related protein 2/3 complex subunit 2): ISO PMID:20739464
- STX4 (syntaxin 4): ISO from PID; ISO PMID:17717074
- RAB11A (RAB11A, member RAS oncogene family): ISO PMID:17629673
- RAB8A (RAB8A, member RAS oncogene family): ISO PMID:17629673; ISO PMID:18701652
- RAPGEF1 (Rap guanine nucleotide exchange factor 1): ISO PMID:24613967
- ARPC1B (actin related protein 2/3 complex subunit 1B): ISO PMID:20739464
- CBL (Cbl proto-oncogene): ISO PMID:24613967
- PREX1 (phosphatidylinositol-3,4,5-trisphosphate dependent Rac exchange factor 1): ISO PMID:24613967
- RAB13 (RAB13, member RAS oncogene family): ISO PMID:24598362
- SORBS1 (sorbin and SH3 domain containing 1): ISO PMID:24613967
- MYO5B (myosin VB): ISO PMID:24613967
- LNPEP (leucyl and cystinyl aminopeptidase): ISO from PID; ISO PMID:16967782; ISO PMID:17717074
- CFL1 (cofilin 1): ISO PMID:20739464
- LIMK1 (LIM domain kinase 1): ISO PMID:20739464
- RAB10 (RAB10, member RAS oncogene family): ISO PMID:17629673; ISO PMID:24598362
- RAB5A (RAB5A, member RAS oncogene family): ISO PMID:17629673
- ACTR3 (actin related protein 3): ISO PMID:20739464
- ARPC1A (actin related protein 2/3 complex subunit 1A): ISO PMID:20739464
- KIF3A (kinesin family member 3A): ISO PMID:24613967
- MYO1C (myosin IC): ISO PMID:24613967
- IQGAP1 (IQ motif containing GTPase activating protein 1): ISO PMID:24613967
- TBC1D1 (TBC1 domain family member 1): ISO PMID:24598362
- CYFIP1 (cytoplasmic FMR1 interacting protein 1): ISO PMID:24613967
- AKT2 (AKT serine/threonine kinase 2): ISO from PID; ISO PMID:11311245; ISO PMID:17629673
- ACTR2 (actin related protein 2): ISO PMID:20739464
- MYO5A (myosin VA): ISO PMID:18570632
- CRK (CRK proto-oncogene, adaptor protein): ISO PMID:24613967
- ARPC3 (actin related protein 2/3 complex subunit 3): ISO PMID:20739464
- RAB4A (RAB4A, member RAS oncogene family): ISO PMID:17629673; ISO PMID:8013658
- ARPC5 (actin related protein 2/3 complex subunit 5): ISO PMID:20739464
- STXBP4 (syntaxin binding protein 4): ISO from PID; ISO PMID:17629673
- SNAP23 (synaptosome associated protein 23): ISO PMID:17717074
- RAB3IP (RAB3A interacting protein): ISO PMID:24598362
- SSH1 (slingshot protein phosphatase 1): ISO PMID:20739464
- PAK1 (p21 (RAC1) activated kinase 1): ISO PMID:24613967
- RAC1 (Rac family small GTPase 1): ISO PMID:24613967
- DENND4A (DENN domain containing 4A): ISO PMID:24598362
- BAIAP2 (BAR/IMD domain containing adaptor protein 2): ISO PMID:24613967
- VAMP2 (vesicle associated membrane protein 2): ISO from PID; ISO PMID:17717074
- AKT1 (AKT serine/threonine kinase 1): ISO from PID; ISO PMID:11311245
- RAB8B (RAB8B, member RAS oncogene family): ISO PMID:18570632
- RAB2A (RAB2A, member RAS oncogene family): ISO PMID:17629673
- STXBP3 (syntaxin binding protein 3): ISO PMID:17717074
- TIAM1 (TIAM Rac1 associated GEF 1): ISO PMID:24613967
- RHOQ (ras homolog family member Q): ISO from PID; ISO PMID:24613967
- ARPC4 (actin related protein 2/3 complex subunit 4): ISO PMID:20739464
- PLEKHG4 (pleckstrin homology and RhoGEF domain containing G4): ISO PMID:24613967
- DENND4B (DENN domain containing 4B): ISO PMID:24598362
- RAB14 (RAB14, member RAS oncogene family): ISO PMID:17629673; ISO PMID:18701652
- SLC2A4 (solute carrier family 2 member 4): ISO from PID; ISO PMID:17629673; ISO PMID:2211693

Genes annotated directly: ISO from PID (20):
- ASIP (agouti signaling protein)
- CALM1 (calmodulin 1)
- CALM2 (calmodulin 2)
- CALM3 (calmodulin 3)
- GSK3B (glycogen synthase kinase 3 beta)
- GYS1 (glycogen synthase 1)
- INS (insulin)
- INSR (insulin receptor)
- PPP1CC (protein phosphatase 1 catalytic subunit gamma)
- PPP1R3A (protein phosphatase 1 regulatory subunit 3A)
- PRKCI (protein kinase C iota)
- PRKCZ (protein kinase C zeta)
- SFN (stratifin)
- TRIP10 (thyroid hormone receptor interactor 10)
- YWHAB (tyrosine 3-monooxygenase/tryptophan 5-monooxygenase activation protein beta)
- YWHAE (tyrosine 3-monooxygenase/tryptophan 5-monooxygenase activation protein epsilon)
- YWHAG (tyrosine 3-monooxygenase/tryptophan 5-monooxygenase activation protein gamma)
- YWHAH (tyrosine 3-monooxygenase/tryptophan 5-monooxygenase activation protein eta)
- YWHAQ (tyrosine 3-monooxygenase/tryptophan 5-monooxygenase activation protein theta)
- YWHAZ (tyrosine 3-monooxygenase/tryptophan 5-monooxygenase activation protein zeta)

Pathway: insulin responsive facilitative sugar transporter mediated glucose transport pathway
The GLUT family contains 14 members in mammals which can be grouped into 3 classes based on sequence similarities. The members of group I (best characterized) and of group III transporters facilitate glucose transport. Of the three members of group I, Slc2a4 (Glut4), is involved in insulin-mediated uptake of glucose in the heart, skeletal muscle and adipose tissue. The response - central to glucose homeostasis - brings together several signaling and trafficking events.
Identifier: PW:0000639
Parent terms: is a facilitative sugar transporter mediated glucose transport pathway
Child terms with annotated genes: altered insulin responsive facilitative sugar transporter mediated glucose transport pathway (2)
